MapMan bin: RNA biosynthesis > RNA polymerase II-dependent transcription > transcription co-activation > MEDIATOR complex > regulatory kinase module > component MED12
Species: Tarenaya hassleriana
Database: MapMan bin assignment (PLAZA 5.0)
Identifier: 15.3.4.4.4.1
Parent bin: RNA biosynthesis > RNA polymerase II-dependent transcription > transcription co-activation > MEDIATOR complex > regulatory kinase module

Genes assigned to this bin (2):
- THA.LOC104801439
- THA.LOC104825837
